Platelet degranulation

Organism: Danio rerio
Source: Reactome R-DRE-114608; GO: platelet degranulation (GO:0002576)

Inferred computationally, by protein orthology, from the curated human pathway; names of forms and residue numbers follow that pathway's proteins.

Part of: Response to elevated platelet cytosolic Ca2+

Evidence (PubMed): 23805129, 14630798

Steps (the source gives no order):

Step 1: Exocytosis of platelet dense granule content
Reaction: Platelet dense granule content [platelet dense granule lumen] → Platelet dense granule content [extracellular region]
Where:
  Platelet dense granule content = any of ADP, ATP, Ca2+, GDP, GTP, Mg2+, Pi, PPi, 5HT, lgals3bpb (lgals3bp.1), si:ch1073-406l10.2, si:ch211-186e20.7(21-427), itih3a.1, itih3b.1, cdc37l1, clec3bb, ctsf, ECM1, FAM3C, polyP
  5HT = serotonin(1+)
  polyP = polyphosphate
Evidence (PubMed): 4809565, 4426930, 1435334, 19073150, 4132863
Leads on, in another pathway, to: factor XIII cleaved tetramer + 2 Ca++ -> factor XIIIa + 2 factor XIII B chain (in Fibrin formation)

Step 2: Surface deployment of platelet dense granule membrane components
Reaction: Platelet dense granule membrane components [platelet dense granule membrane] → Platelet dense granule membrane components [plasma membrane]
Where:
  Platelet dense granule membrane components = any of LAMP2, CD63, SELP
Evidence (PubMed): 1377048, 8743190, 1435334

Step 3: Surface deployment of platelet alpha granule membrane components
Reaction: Platelet alpha granule membrane components that are released on degranulation [platelet alpha granule membrane] → Platelet alpha granule membrane components that are released on degranulation [plasma membrane]
Where:
  Platelet alpha granule membrane components that are released on degranulation = any of Alpha IIb Beta 3 Integrin, CD36, cd9a, PECAM1, SELP, APLP2, pcdh7b, tmx3b, CYB5R1, lhfpl2a, SYTL4
  Alpha IIb Beta 3 Integrin = complex of ITGA2B(32-?), itgb3b(27--1)
Evidence (PubMed): 8467233

Step 4: Exocytosis of Proactivator polypeptide
Reaction: PSAP,CHID1 [lysosomal lumen] → PSAP,CHID1 [extracellular region]
Where:
  PSAP,CHID1 = any of PSAP(60-142), CHID1
Evidence (PubMed): 14630798

Step 5: Exocytosis of platelet alpha granule contents
Reaction: Platelet alpha granule contents [platelet alpha granule lumen] → Platelet alpha granule contents [extracellular region]
Where:
  Platelet alpha granule contents = any of cxcl8a(35-128), f5(29-2224), fibrinogen, fn1a, emilin1a {O-fucosyl-L-threonine at 216, O-fucosyl-L-threonine at 265}, SPARC, PLG(20-810) (plg), serpine1, TGF beta, VWF(23-763), appa(18-770), Homologues of HRG, si:ch211-186e20.7(25-418), Homologues of A2M, CFD, Hepatocyte growth factor, PDGF dimer, VEGFs, serpinf2b, Alpha actinins, SRGN, CLU(23-449), F13A1(1-732) (f13a1b), Homologues of TIMP1, 11xCbxE-PROS1, TMSB4X, aldoaa, GAS6(39-678), THBS1 trimer, Insulin-like growth factors, Homologues of ISLR, AHSG (ahsga), QSOX1, APOOL, fermt3b, sccpdha.1, gtpbp2b, OLA1, FAM49B (cyribb), ndnl2(2-606), tex264a, TOR4A (tor4aa), VTI1B
  fibrinogen = complex of 2 FGG, 2 FGA(20-866), 2 FGB(31-491)
  TGF beta = any of tgfb1a(30-278), TGFB2, TGFB3, Homologues of LEFTY2
  Homologues of LEFTY2 = any of lft1(77-366), lft2(77-366)
  Homologues of HRG = any of si:ch211-284e20.8, fetub, si:ch211-262h13.5
  Homologues of A2M = any of a2m3h, a2m3g, a2m3b
  Hepatocyte growth factor = complex of hgfa(495-728), hgfa(32-494)
  PDGF dimer = any of PDGF A homodimer, PDGF AB heterodimer, PDGF B homodimer
  PDGF A homodimer = complex of 2 pdgfab(87-211)
  PDGF AB heterodimer = complex of pdgfbb(21-81), pdgfab(87-211)
  PDGF B homodimer = complex of 2 pdgfbb(21-81)
  VEGFs = any of Homologues of VEGFB, vegfaa(1-395), VEGFC, vegfd
  Homologues of VEGFB = any of VEGFB, vegfaa(22-207)
  Alpha actinins = any of actn2b, ACTN4
  Homologues of TIMP1 = any of TIMP1 (timp2b), TIMP1 (timp2a)
  11xCbxE-PROS1: with L-gamma-carboxyglutamic acid at 77, L-gamma-carboxyglutamic acid at 73, L-gamma-carboxyglutamic acid at 70, L-gamma-carboxyglutamic acid at 67, L-gamma-carboxyglutamic acid at 66, L-gamma-carboxyglutamic acid at 61, L-gamma-carboxyglutamic acid at 60, L-gamma-carboxyglutamic acid at 57, L-gamma-carboxyglutamic acid at 55, L-gamma-carboxyglutamic acid at 48, L-gamma-carboxyglutamic acid at 47
  THBS1 trimer = complex of 3 thbs1b
  Insulin-like growth factors = any of IGF1, igf2b
  Homologues of ISLR = any of mxra5a, Q5BL20
Evidence (PubMed): 8467233, 7306699, 47244, 3965505, 287022, 6603475, 5789664, 6459901, 17962514, 3457014, 9684805, 6457647, 6946465, 2110384, 501196, 6414553, 59727, 1737102, 6338048, 5084810, 444675, 14630798, 23640497, 2752154, 2531289, 8514871, 15790929
Leads on, in another pathway, to: factor V -> factor Va + factor V activation peptide (thrombin catalyst) (in Amplification and propagation of coagulation cascade); kallikrein + alpha2-macroglobulin -> kallikrein:alpha2-macrogloulin (in Regulation of FXIIa and plasma kallikrein activity)

Step 6: ABCC4 accumulation of dense granule contents
Reaction: ADP [cytosol] + ATP [cytosol] + H2O [cytosol] → ADP [platelet dense granule lumen] + Pi [cytosol] + H+ [cytosol]
Enzyme or catalyst: ABCC4 [platelet dense granule membrane], ABC-type transporter activity
Evidence (PubMed): 15297306, 18353444

Step 7: Release of platelet secretory granule components
Reaction: Platelet releasate secretory granule proteins [secretory granule lumen] → Platelet releasate secretory granule proteins [extracellular region]
Where:
  Platelet releasate secretory granule proteins = any of TF (tfa), apoa1a(25-267), SCG3
Evidence (PubMed): 14630798

Step 8: Release of platelet cytosolic components
Reaction: Platelet releasate cytosolic proteins [cytosol] → Platelet releasate cytosolic proteins [extracellular region]
Where:
  Platelet releasate cytosolic proteins = any of tuba8l2, PLEK, vcla(1-1134), SOD1, brpf3b, Homologues of ACTB, HABP4 (zgc:103482), STXBP2, Homologues of ENDOD1, anxa5b, TAGLN2, MANF
  Homologues of ACTB = any of ACTB (actb2), ACTB (actb1)
  Homologues of ENDOD1 = any of si:ch73-54f23.2, si:dkey-243k1.3, LOC100002544, si:ch211-165i18.2, ENDOD1 (zgc:172339), si:ch211-133n4.9, ENDOD1, si:ch211-133n4.4
Evidence (PubMed): 14630798

Members (110): A0A0R4IIK5, A0A2R8Q0I4, A0A8M9QH30, E7EZR4, E7FFP6, F1R1B9, LOC100002544, Q5BL20, Q8QFL6, a2m3b, a2m3g, a2m3h, actb1, actb2, actn2b, ahsga, aldoaa, anxa5b, aplp2, apoa1a, apool, appa, brpf3b, cd36, cd63, cd9a, cdc37l1, cfd, chid1, clec3bb, clu, ctsf, cxcl8a, cyb5r1, cyribb, emilin1a, f13a1b, f5, fam3c, fermt3b, fetub, fga, fgb, fgg, fn1a, gas6, gtpbp2b, hgfa, igf1, igf2b, itga2b, itgb3b, itih3a.1, itih3b.1, lft1, lft2, lgals3bp.1, lhfpl2a, manf, mxra5a, ndnl2, ola1, pcdh7b, pdgfab, pdgfbb, plek, plg, pros1, psap, qsox1, sccpdha.1, scg3, selp, serpine1, serpinf2b, si:ch1073-406l10.2, si:ch211-133n4.4, si:ch211-133n4.9, si:ch211-165i18.2, si:ch211-186e20.7, si:ch211-262h13.5, si:ch211-284e20.8, si:ch73-54f23.2, si:dkey-243k1.3, sod1, sparc, srgn, stxbp2, sytl4, tagln2, tex264a, tfa, tgfb1a, tgfb2, tgfb3, thbs1b, timp2a, timp2b, tmsb4x, tmx3b, tor4aa, tuba8l2, vcla, vegfaa, vegfc, vegfd, vti1b, vwf, zgc:103482, zgc:172339